Organism: Streptomyces chartreusis NRRL 3882. Proteins placed by automatic annotation (unreviewed entries).

Other members. Genes: SCNRRL3882_6965 (A0A2N9BJJ0)

Pathway: prephenate biosynthesis (metabolic intermediate biosynthesis) in Streptomyces chartreusis NRRL 3882.
